Carbohydrate-active enzymes of one genome, by CAZy family (locus or protein name [GenBank protein]).
Glycoside Hydrolases (GH) in 16 proteins; GlycosylTransferases (GT) in 40 proteins; Carbohydrate Esterases (CE) in 3 proteins; Carbohydrate-Binding Modules (CBM) in 5 proteins

GH3 (1): B7P05_08945 [AWP88923.1]
GH13 (1): B7P05_14740 (fragment) [AWP89938.1]
GH23 (2): B7P05_01045 [AWP87541.1]; B7P05_05865 [AWP88395.1]
GH23+CBM50+CBM50 (1): B7P05_19520 [AWP90801.1]
GH31 (1): B7P05_18920 [AWP90698.1]
GH73 (1): B7P05_07570 [AWP88691.1]
GH77 (1): B7P05_14750 [AWP89939.1]
GH102 (1): B7P05_21085 [AWP91085.1]
GH103 (2): B7P05_15830 [AWP90133.1]; B7P05_16125 [AWP90184.1]
GHnc (3): B7P05_12180 [AWP89500.1]; B7P05_20535 [AWP90987.1]; B7P05_07895 [AWP88748.1]
GT1 (1): B7P05_02460 [AWP87800.1]
GT2 (5): B7P05_19455 [AWP90789.1]; B7P05_11775 [AWP89434.1]; B7P05_08650 [AWP88876.1]; B7P05_18245 [AWP90573.1]; B7P05_15085 [AWP90000.1]
GT4 (16): B7P05_04030 [AWP88073.1]; B7P05_00750 [AWP91342.1]; B7P05_00465 [AWP87433.1]; B7P05_00770 [AWP87491.1]; B7P05_21455 [AWP91153.1]; B7P05_08640 [AWP88874.1]; B7P05_04040 [AWP88075.1]; B7P05_15065 (TviE) [AWP89996.1]; B7P05_00785 [AWP87494.1]; B7P05_04020 [AWP88071.1]; B7P05_01005 [AWP87534.1]; B7P05_00705 [AWP87479.1]; B7P05_01110 [AWP87553.1]; B7P05_04035 [AWP88074.1]; B7P05_08655 [AWP88877.1]; B7P05_08670 [AWP91421.1]
GT5 (1): B7P05_14710 [AWP89936.1]
GT9 (2): B7P05_08685 [AWP88882.1]; B7P05_00810 [AWP87499.1]
GT19 (1): B7P05_07805 [AWP88733.1]
GT28 (1): B7P05_19050 [AWP90723.1]
GT30 (1): B7P05_00815 [AWP87500.1]
GT51 (4): B7P05_08255 [AWP88806.1]; B7P05_00380 [AWP87418.1]; B7P05_13115 [AWP89667.1]; B7P05_19965 [AWP90880.1]
GT104 (1): B7P05_12160 [AWP89496.1]
GT107+GT107 (1): B7P05_15040 (fragment) [AWP89991.1]
GT119 (2): B7P05_19055 [AWP90724.1]; B7P05_20600 [AWP90999.1]
GT121 (1): B7P05_17625 [AWP90460.1]
GTnc (3): B7P05_00745 [AWP87487.1]; B7P05_17630 [AWP90461.1]; B7P05_00680 [AWP87474.1]
CE4 (1): B7P05_03490 [AWP87978.1]
CE4+GH153 (1): B7P05_11780 [AWP89435.1]
CE11 (1): B7P05_19020 [AWP90717.1]
CBM48+GH13 (1): B7P05_14725 [AWP89937.1]
CBM50 (3): B7P05_15515 [AWP90074.1]; B7P05_00115 [AWP87368.1]; B7P05_02555 [AWP87813.1]

The entry described above is Bordetella parapertussis D577.